Tricarboxylic acid cycle in Pseudomonas syringae pv. pisi str. 1704B

Class: Carbohydrate metabolism. Proteins placed by automatic annotation (unreviewed entries).

Sub-pathway: (S)-malate from fumarate
Step 1 of 1: fumarate hydratase (EC 4.2.1.2). Genes: fumC (PSYPI_11398, F3G7B5)
  (S)-malate = fumarate + H2O [RHEA:12460]

Sub-pathway: oxaloacetate from (S)-malate (quinone route)
Step 1 of 1: malate dehydrogenase (quinone) (EC 1.1.5.4). Genes: mqo (PSYPI_22217, F3GCY1), PSYPI_29709 (F3GGQ8), PSYPI_36275 (F3GK31), PSYPI_47126 (F3GR55)
  (S)-malate + a quinone = a quinol + oxaloacetate [RHEA:46012]

Sub-pathway: isocitrate from oxaloacetate
Step 1 of 2: citrate synthase (unknown stereospecificity) (EC 2.3.3.16); citrate (Si)-synthase (EC 2.3.3.1). Genes: gltA (PSYPI_31728, F3GHS9), gltA (PSYPI_34905, F3GJC7)
  oxaloacetate + acetyl-CoA + H2O = citrate + CoA + H(+) [RHEA:16845]
Step 1 of 2: citrate synthase (unknown stereospecificity) (EC 2.3.3.16); citrate (Si)-synthase (EC 2.3.3.1); 2-methylcitrate synthase (EC 2.3.3.5). Genes: PSYPI_25604 (F3GEK4)
  oxaloacetate + acetyl-CoA + H2O = citrate + CoA + H(+) [RHEA:16845]
  propanoyl-CoA + oxaloacetate + H2O = (2S,3S)-2-methylcitrate + CoA + H(+) [RHEA:23780]

Sub-pathway: succinate from succinyl-CoA (ligase route)
Step 1 of 1: succinate--CoA ligase (ADP-forming) (EC 6.2.1.5); succinate--CoA ligase (GDP-forming) (EC 6.2.1.4). Genes: sucD (PSYPI_14173, F3G8R7), sucC (PSYPI_14178, F3G8R8)
  succinate + ATP + CoA = succinyl-CoA + ADP + phosphate [RHEA:17661]
  GTP + succinate + CoA = succinyl-CoA + GDP + phosphate [RHEA:22120]

Not placed at a step:
Other members. Genes: PSYPI_14213 (F3G8S3), gltA (PSYPI_39414, F3GLS6)
